Poly-(R)-3-hydroxybutanoate biosynthesis in Nitrosopumilus oxyclinae

Class: Biopolymer metabolism. Proteins placed by automatic annotation (unreviewed entries).

Other members. Genes: C5F49_03595 (A0A7D5R8P3), C5F49_03600 (A0A7D5RB14)
